# Alanine, aspartate and glutamate metabolism - Nitrosococcus oceani
KEGG pathway noc00250
Organism: Nitrosococcus oceani (Prokaryotes > Bacteria > other Gammaproteobacteria > Nitrosococcus)
Projected from a reference pathway through KEGG orthologs, so not all of it need apply to this organism.
Class: Metabolism > Amino acid metabolism

Reactions:
* Succinate semialdehyde => Succinate. Succinate semialdehyde + NAD+ + H2O <=> Succinate + NADH + H+ (R00713, EC 1.2.1.16). Catalysed by succinate-semialdehyde dehydrogenase / glutarate-semialdehyde dehydrogenase: Noc_0391.
* Succinate semialdehyde => Succinate. Succinate semialdehyde + NADP+ + H2O <=> Succinate + NADPH + H+ (R00714, EC 1.2.1.16, 1.2.1.79). Catalysed by succinate-semialdehyde dehydrogenase / glutarate-semialdehyde dehydrogenase: Noc_0391.
* L-Glutamate <=> Ammonia + 2-Oxoglutarate. L-Glutamate + NAD+ + H2O <=> 2-Oxoglutarate + Ammonia + NADH + H+ (R00243, EC 1.4.1.2, 1.4.1.3). Catalysed by glutamate dehydrogenase (NAD(P)+): Noc_2054; glutamate dehydrogenase: Noc_2978.
* L-Glutamate <=> Ammonia + 2-Oxoglutarate. L-Glutamate + NADP+ + H2O <=> 2-Oxoglutarate + Ammonia + NADPH + H+ (R00248, EC 1.4.1.13, 1.4.1.3, 1.4.1.4). Catalysed by glutamate dehydrogenase (NAD(P)+): Noc_2054; glutamate dehydrogenase (NADP+): Noc_0864; glutamate synthase (NADPH) small chain: Noc_1603.
* L-Glutamine + 2-Oxoglutarate => L-Glutamate. 2 L-Glutamate + NADP+ <=> L-Glutamine + 2-Oxoglutarate + NADPH + H+ (R00114, EC 1.4.1.13). Catalysed by glutamate synthase (NADPH) small chain: Noc_1603.
* L-Glutamate => L-Glutamine. ATP + L-Glutamate + Ammonia <=> ADP + Orthophosphate + L-Glutamine (R00253, EC 6.3.1.2). Catalysed by glutamine synthetase: Noc_2652.
* L-Glutamine => Ammonia + L-Glutamate. L-Glutamine + H2O <=> L-Glutamate + Ammonia (R00256, EC 6.3.5.5). Catalysed by carbamoyl-phosphate synthase large subunit: Noc_2572; carbamoyl-phosphate synthase small subunit: Noc_2573.
* L-Glutamine => Carbamoyl phosphate. 2 ATP + L-Glutamine + HCO3- + H2O <=> 2 ADP + Orthophosphate + L-Glutamate + Carbamoyl phosphate (R00575, EC 6.3.5.5). Catalysed by carbamoyl-phosphate synthase large subunit: Noc_2572; carbamoyl-phosphate synthase small subunit: Noc_2573.
* L-Glutamine => D-Glucosamine 6-phosphate. L-Glutamine + D-Fructose 6-phosphate <=> L-Glutamate + D-Glucosamine 6-phosphate (R00768, EC 2.6.1.16). Catalysed by glutamine---fructose-6-phosphate transaminase (isomerizing): Noc_3071.
* L-Glutamine => 5-Phosphoribosylamine. 5-Phosphoribosylamine + Diphosphate + L-Glutamate <=> L-Glutamine + 5-Phospho-alpha-D-ribose 1-diphosphate + H2O (R01072, EC 2.4.2.14). Catalysed by amidophosphoribosyltransferase: Noc_1671.
* (S)-1-Pyrroline-5-carboxylate <=> L-Glutamate. (S)-1-Pyrroline-5-carboxylate + NAD+ + 2 H2O <=> L-Glutamate + NADH + H+ (R00707, EC 1.2.1.88). Catalysed by RHH-type transcriptional regulator, proline utilization regulon repressor / proline dehydrogenase / delta 1-pyrroline-5-carboxylate dehydrogenase: Noc_1705.
* (S)-1-Pyrroline-5-carboxylate <=> L-Glutamate. (S)-1-Pyrroline-5-carboxylate + NADP+ + 2 H2O <=> L-Glutamate + NADPH + H+ (R00708, EC 1.2.1.88). Catalysed by RHH-type transcriptional regulator, proline utilization regulon repressor / proline dehydrogenase / delta 1-pyrroline-5-carboxylate dehydrogenase: Noc_1705.
* Pyruvate => L-Alanine. L-Alanine + NAD+ + H2O <=> Pyruvate + Ammonia + NADH + H+ (R00396, EC 1.4.1.1). Catalysed by alanine dehydrogenase: Noc_0346.
* L-Alanine => Pyruvate. L-Alanine + Glyoxylate <=> Pyruvate + Glycine (R00369, EC 2.6.1.44). Catalysed by alanine-glyoxylate transaminase / serine-glyoxylate transaminase / serine-pyruvate transaminase: Noc_2128.
* L-Aspartate <=> Oxaloacetate. L-Aspartate + 2-Oxoglutarate <=> Oxaloacetate + L-Glutamate (R00355, EC 2.6.1.1). Catalysed by aspartate aminotransferase: Noc_1138.
* L-Aspartate => Oxaloacetate. L-Aspartate + H2O + Oxygen <=> Oxaloacetate + Ammonia + Hydrogen peroxide (R00357, EC 1.4.3.16). Catalysed by L-aspartate oxidase: Noc_2467.
* L-Aspartate <=> L-Asparagine. ATP + L-Aspartate + L-Glutamine + H2O <=> AMP + Diphosphate + L-Asparagine + L-Glutamate (R00578, EC 6.3.5.4). Catalysed by asparagine synthase (glutamine-hydrolysing): Noc_1965, Noc_1975, Noc_0777, Noc_2478.
* L-Aspartate => N6-(1,2-Dicarboxyethyl)-AMP. GTP + IMP + L-Aspartate <=> GDP + Orthophosphate + N6-(1,2-Dicarboxyethyl)-AMP (R01135, EC 6.3.4.4). Catalysed by adenylosuccinate synthase: Noc_2585.
* N6-(1,2-Dicarboxyethyl)-AMP => Fumarate. N6-(1,2-Dicarboxyethyl)-AMP <=> Fumarate + AMP (R01083, EC 4.3.2.2). Catalysed by adenylosuccinate lyase: Noc_2106.
* L-Aspartate => N-Carbamoyl-L-aspartate. Carbamoyl phosphate + L-Aspartate <=> Orthophosphate + N-Carbamoyl-L-aspartate (R01397, EC 2.1.3.2). Catalysed by aspartate carbamoyltransferase catalytic subunit: Noc_0778, Noc_0365.
* L-Aspartate => N-(L-Arginino)succinate. ATP + L-Citrulline + L-Aspartate <=> AMP + Diphosphate + N-(L-Arginino)succinate (R01954, EC 6.3.4.5). Catalysed by argininosuccinate synthase: Noc_2108.
* N-(L-Arginino)succinate => Fumarate. N-(L-Arginino)succinate <=> Fumarate + L-Arginine (R01086, EC 4.3.2.1). Catalysed by argininosuccinate lyase: Noc_0501.
